Inorganic Ion Transport and Metabolism in Microbacterium resistens NBRC 103078
Subsystem of EMBL GEMs Microbacterium resistens NBRC 103078, a genome-scale metabolic model of Microbacterium resistens NBRC 103078. It holds 30 reactions and 18 genes.
The model file names no subsystems; reactions are grouped by the subsystem or pathway that their identifiers have in BiGG, VMH, KEGG or MetaCyc, so a group may be only a fragment of its pathway.

1. Calcium (Ca+2) transport out via proton antiport (periplasm)
   Calcium [cytosol] + H+ [periplasm] → H+ [cytosol] + Calcium [periplasm]
   Genes: WP_084344300.1

2. Copper (Cu+2) ABC transporter (periplasm), EC 3.6.3.4
   ATP [cytosol] + Cu2+ [cytosol] + H2O [cytosol] → ADP [cytosol] + H+ [cytosol] + Phosphate [cytosol] + Cu2+ [periplasm]
   Genes: WP_067243029.1

3. Mercury (Hg+2) ABC transporter (periplasm)
   ATP [cytosol] + H2O [cytosol] + Hg2+ [cytosol] → ADP [cytosol] + H+ [cytosol] + Phosphate [cytosol] + Hg2+ [periplasm]
   Genes: WP_067243029.1

4. Mercury (Hg+2) transport out via proton antiport (periplasm)
   Hg2+ [cytosol] + H+ [periplasm] → H+ [cytosol] + Hg2+ [periplasm]
   Genes: K8F61_RS10190 [WP_067246647_1]

5. Potassium transport out via proton antiport (periplasm)
   Potassium [cytosol] + H+ [periplasm] → H+ [cytosol] + Potassium [periplasm]
   Genes: WP_084344300.1

6. Magnesium (Mg+2) ABC transporter (ubtake, periplasm), EC 3.6.3.2
   ATP [cytosol] + H2O [cytosol] + Magnesium [periplasm] → ADP [cytosol] + H+ [cytosol] + Magnesium [cytosol] + Phosphate [cytosol]
   Genes: WP_067249675.1 or K8F61_RS01390 [WP_067250242_1]

7. Sodium proton antiporter (H:NA is 2) (periplasm)
   Sodium [cytosol] + 2 H+ [periplasm] → 2 H+ [cytosol] + Sodium [periplasm]
   Genes: WP_067242739.1 or WP_067245117.1

8. Sodium transport out via proton antiport (cytoplasm to periplasm)
   Sodium [cytosol] + H+ [periplasm] → H+ [cytosol] + Sodium [periplasm]
   Genes: WP_084344300.1

9. Ammonia reversible transport (periplasm)
   Ammonium [periplasm] ⇌ Ammonium [cytosol]
   Genes: none (spontaneous)

10. O2 transport via diffusion (periplasm)
   O2 [periplasm] ⇌ O2 [cytosol]
   Genes: none (spontaneous)

11. Salmochelin S4 Fe III transport via ABC system periplasm
   ATP [cytosol] + H2O [cytosol] + Salmochelin-S4-Fe-III [periplasm] → ADP [cytosol] + H+ [cytosol] + Phosphate [cytosol] + Salmochelin-S4-Fe-III [cytosol]
   Genes: WP_067243400.1 and WP_067243421.1 and WP_067243441.1 and WP_067243443.1

12. Salmochelin S4 Fe III reduction Fe III unloading
   Reduced FMN + 2 Salmochelin-S4-Fe-III → 2 Fe2+ + FMN + 2 H+ + 2 Salmochelin-S4  (cytosol)

13. Iron (Fe+2) transport out via proton antiport (periplasm)
   Fe2+ [cytosol] + H+ [periplasm] → H+ [cytosol] + Fe2+ [periplasm]
   Genes: K8F61_RS10190 [WP_067246647_1]

14. Iron (II) transport via ABC system (periplasm)
   ATP [cytosol] + H2O [cytosol] + Fe2+ [periplasm] → ADP [cytosol] + Fe2+ [cytosol] + H+ [cytosol] + Phosphate [cytosol]
   Genes: obgE [WP_067242810_1] or WP_067250816.1

15. Ferroxidase, EC 1.16.3.1
   4 Fe2+ + 4 H+ + O2 → 4 Fe3+ + 2 H2O  (periplasm)
   Genes: WP_067250777.1

16. Salmochelin S4 transport secretion periplasm
   H+ [periplasm] + Salmochelin-S4 [periplasm] → H+ [cytosol] + Salmochelin-S4 [extracellular space]

17. Cadmium (Cd+2) ABC transporter (periplasm), EC 3.6.3.46
   ATP [cytosol] + Cadmium [cytosol] + H2O [cytosol] → ADP [cytosol] + H+ [cytosol] + Phosphate [cytosol] + Cadmium [periplasm]
   Genes: WP_067243029.1

18. Cadmium (+2) transport in via permease (no H+)
   Cadmium [periplasm] → Cadmium [cytosol]

19. Cadmium (Cd+2) transport out via proton antiport (periplasm)
   Cadmium [cytosol] + H+ [periplasm] → H+ [cytosol] + Cadmium [periplasm]
   Genes: WP_067243516.1 or K8F61_RS10190 [WP_067246647_1]

20. Cobalt (Co+2) ABC transporter (periplasm)
   ATP [cytosol] + Co2+ [cytosol] + H2O [cytosol] → ADP [cytosol] + H+ [cytosol] + Phosphate [cytosol] + Co2+ [periplasm]
   Genes: WP_067243029.1

21. Cobalt transport in via permease (no H+)
   Co2+ [periplasm] → Co2+ [cytosol]

22. Cobalt (Co+2) transport out via proton antiport (periplasm)
   Co2+ [cytosol] + H+ [periplasm] → H+ [cytosol] + Co2+ [periplasm]
   Genes: WP_067243516.1 or K8F61_RS10190 [WP_067246647_1]

23. Manganese (Mn+2) transport out via proton antiport (periplasm)
   Mn2+ [cytosol] + H+ [periplasm] → H+ [cytosol] + Mn2+ [periplasm]
   Genes: WP_067243516.1 or K8F61_RS10190 [WP_067246647_1]

24. Manganese Mn2 transport via ABC system periplasm, EC 3.6.3.35
   ATP [cytosol] + H2O [cytosol] + Mn2+ [periplasm] → ADP [cytosol] + H+ [cytosol] + Mn2+ [cytosol] + Phosphate [cytosol]
   Genes: WP_067243322.1 and WP_067249184.1 and WP_067250598.1

25. Nickle (Ni+2) ABC transporter (periplasm), EC 3.6.3.24
   ATP [cytosol] + H2O [cytosol] + Nickel [cytosol] → ADP [cytosol] + H+ [cytosol] + Phosphate [cytosol] + Nickel [periplasm]
   Genes: WP_067243029.1

26. Nickel (+2) transport in via permease (no H+)
   Nickel [periplasm] → Nickel [cytosol]

27. Nickle (Ni+2) transport out via proton antiport (periplasm)
   Nickel [cytosol] + H+ [periplasm] → H+ [cytosol] + Nickel [periplasm]
   Genes: WP_067243516.1 or K8F61_RS10190 [WP_067246647_1]

28. Zinc (Zn+2) ABC transporter, efflux (periplasm), EC 3.6.3.5
   ATP [cytosol] + H2O [cytosol] + Zinc [cytosol] → ADP [cytosol] + H+ [cytosol] + Phosphate [cytosol] + Zinc [periplasm]
   Genes: WP_067243029.1

29. Zinc (Zn+2) transport via ABC system (periplasm), EC 3.6.3.5
   ATP [cytosol] + H2O [cytosol] + Zinc [periplasm] → ADP [cytosol] + H+ [cytosol] + Phosphate [cytosol] + Zinc [cytosol]
   Genes: WP_067243322.1 and WP_067249184.1 and WP_067250598.1

30. Zinc (Zn+2) transport out via proton antiport (periplasm)
   Zinc [cytosol] + H+ [periplasm] → H+ [cytosol] + Zinc [periplasm]
   Genes: WP_067243516.1 or K8F61_RS10190 [WP_067246647_1]

Genes: WP_084344300.1, WP_067243029.1, WP_067243516.1, K8F61_RS10190, obgE, WP_067250816.1, WP_067250777.1, WP_067249675.1, K8F61_RS01390, WP_067243322.1, WP_067249184.1, WP_067250598.1, WP_067242739.1, WP_067245117.1, WP_067243400.1, WP_067243421.1, WP_067243441.1, WP_067243443.1